Organism: Brachybacterium faecium DSM 4810, genome GCF_000023405.1 (Actinomycetota); 2 of 24 orthologous groups of one pathway present.

- CysG, Uroporphyrinogen-III C-methyltransferase (COG0007; EC 2.1.1.107): BFAE_RS09325 (WP_015775909.1, 515 aa)
  uroporphyrinogen III + 2 S-adenosyl-L-methionine = precorrin-2 + 2 S-adenosyl-L-homocysteine + H(+)
- SirB, Sirohydrochlorin ferrochelatase (COG2138; EC 4.99.1.3): BFAE_RS09325 (WP_015775909.1, 515 aa)
  (1) Co-sirohydrochlorin + 2 H(+) = sirohydrochlorin + Co(2+). (2) Co-precorrin-2 + 3 H(+) = precorrin-2 + Co(2+)
Not found in this genome: CobF (COG2243), CobJ (COG1010), CobM (COG2875), CobK (COG2099), CobL (COG2241), CobL (COG2242), CobH (COG2082), CobB (COG1797), CobN (COG1429), CobT2 (COG4547), BtuR (COG2109), PduO (COG2096), CobQ (COG1492), CbiB (COG1270), CobY (COG2266), CobU (COG2087), CobS (COG0368), CbiK (COG4822), CbiG (COG2073), CbiD (COG1903), CobT (COG2038), CbiZ (COG1865)

Pathway or system: Cobalamine/B12 biosynthesis.
